CMP-3-deoxy-D-manno-octulosonate biosynthesis in Massilia horti

Class: Nucleotide-sugar biosynthesis. Proteins placed by automatic annotation (unreviewed entries).

Sub-pathway: CMP-3-deoxy-D-manno-octulosonate from 3-deoxy-D-manno-octulosonate and CTP
Step 1 of 1: 3-deoxy-manno-octulosonate cytidylyltransferase (EC 2.7.7.38). Genes: kdsB (E4O92_24445, A0A4Y9SLC1)
  3-deoxy-alpha-D-manno-oct-2-ulosonate + CTP = CMP-3-deoxy-beta-D-manno-octulosonate + diphosphate [RHEA:23448]
